A KEGG organism pathway
Organism: Paenibacillus stellifer (Prokaryotes > Bacteria > Bacilli > Paenibacillus)
The steps and any description are KEGG's general ones. This genome's genes are matched to them by orthology.
Only part of this genome's gene assignments is listed here.

## Interactions and regulation (reference wiring, genes placed by orthology)
  Key: -> activation, -| inhibition, => induced expression, =| repressed expression, --- binding, -+- dissociation, ..> indirect effect, -/- lost interaction, ... state change.
  PSTEL_19625 [iscS]/PSTEL_20185 [iscS] -> PSTEL_13010 [TST]
  PSTEL_09810 [moaX] --- PSTEL_15600 [moeB]/PSTEL_20965 [moeB]
  PSTEL_09810 [moaX] -> PSTEL_09810 [moaX]
  PSTEL_19625 [iscS]/PSTEL_20185 [iscS] -> PSTEL_15600 [moeB]/PSTEL_20965 [moeB]
  PSTEL_19625 [iscS]/PSTEL_20185 [iscS] -> PSTEL_19620 [thiI]

## Genes
  PSTEL_20215: thiouridylase [K00566; EC 2.8.1.13]
  PSTEL_13010: 3-mercaptopyruvate sulfurtransferase [K01011; EC 2.8.1.1, 2.8.1.2]
  PSTEL_19620: thiamine biosynthesis protein ThiI [K03151; EC 2.8.1.4]
  PSTEL_10070: thiamine biosynthesis protein ThiS [K03154]
  moaC (PSTEL_06090): molybdenum cofactor biosynthesis protein MoaC [K03637; EC 4.6.1.17]
  PSTEL_15905: molybdenum cofactor biosynthesis protein B [K03638; EC 2.7.7.75]
  PSTEL_13370: molybdenum cofactor biosynthesis protein MoeA [K03639; EC 4.1.99.22]
  PSTEL_25345: molybdenum cofactor biosynthesis protein MoeA [K03639; EC 4.1.99.22]
  PSTEL_06095: molybdenum cofactor biosynthesis protein [K03831; EC 2.7.7.75]
  PSTEL_19625: cysteine desulfurase [K04487; EC 2.8.1.7]
  PSTEL_20185: cysteine desulfurase [K04487; EC 2.8.1.7]
  PSTEL_15600: thiamine biosynthesis protein ThiF [K21029; EC 2.7.7.80]
  PSTEL_20965: protein hesA [K21029; EC 2.7.7.80]
  PSTEL_09810: molybdopterin converting factor [K21142; EC 2.8.1.12]

The pathway described above: Sulfur relay system - Paenibacillus stellifer
KEGG pathway pste04122
Class: Genetic Information Processing > Folding, sorting and degradation

Ubiquitin and ubiquitin-like proteins (Ubls) are signalling messengers that control many cellular functions, such as cell proliferation, apoptosis, and DNA repair. It is suggested that Ub-protein modification evolved from prokaryotic sulfurtransfer systems. Molybdenum cofactor (Moco) and thiamin are sulfur-containing cofactors whose biosynthesis includes a key sulfur transfer step that uses unique sulfur carrier proteins, MoaD and ThiS. Ubiquitin, MoaD, and ThiS are all structurally related proteins whose C-termini are activated through adenylation by homologous E1-like enzymes. s2T biosynthesis may share similar chemistry with Moco and thiamin synthesis. In Saccharomyces cerevisiae, Urm1 and Uba4 function as part of a ubl protein conjugation system, though they have sequence homology to bacterial sulfur-transfer enzymes and the ability to function in sulfur transfer.
